DNA replication in Hymenolepis diminuta

Class: Genetic information processing. Proteins placed by automatic annotation (unreviewed entries).

Member: ribonucleoside-diphosphate reductase (EC 1.17.4.1). Genes: WMSIL1_LOCUS5819 (A0A564YFB6)
  a 2'-deoxyribonucleoside 5'-diphosphate + [thioredoxin]-disulfide + H2O = a ribonucleoside 5'-diphosphate + [thioredoxin]-dithiol [RHEA:23252]
